A KEGG organism pathway
Organism: Metallumcola ferriviriculae (Prokaryotes > Bacteria > Clostridia > Metallumcola)
Genes are placed on KEGG's reference pathway by orthology. The organism may not use every step.
Only part of this genome's gene assignments is listed here.

## Reaction sequence 1 (genes listed for only part of it)
(1) Uroporphyrinogen III => Precorrin 2. 2 S-Adenosyl-L-methionine + Uroporphyrinogen III <=> 2 S-Adenosyl-L-homocysteine + Precorrin 2 (R03194, EC 2.1.1.107). Catalysed by uroporphyrin-III C-methyltransferase: cobA (MFMK1_001624); uroporphyrinogen III methyltransferase / synthase: cobA (MFMK1_002373).
(2) Precorrin 2 => Sirohydrochlorin. Reaction R03947.
(3) Sirohydrochlorin => Cobalt-sirohydrochlorin. Reaction R05807.
(4) Cobalt-sirohydrochlorin => Cobalt-factor III. Cobalt-sirohydrochlorin + S-Adenosyl-L-methionine <=> Cobalt-factor III + S-Adenosyl-L-homocysteine (R05808, EC 2.1.1.151). Catalysed by precorrin-2/cobalt-factor-2 C20-methyltransferase: cobI (MFMK1_001608).
(5) Cobalt-factor III => Cobalt-precorrin 4. S-Adenosyl-L-methionine + Cobalt-factor III + Reduced acceptor <=> S-Adenosyl-L-homocysteine + Cobalt-precorrin 4 + Acceptor (R11580, EC 2.1.1.272). Catalysed by precorrin-3B C17-methyltransferase / cobalt-factor III methyltransferase: cobJ (MFMK1_001611).
(6) Cobalt-precorrin 4 => Cobalt-precorrin 5A. Cobalt-precorrin 4 + S-Adenosyl-L-methionine <=> Cobalt-precorrin 5A + S-Adenosyl-L-homocysteine (R05810, EC 2.1.1.271). Catalysed by precorrin-4/cobalt-precorrin-4 C11-methyltransferase: cobM (MFMK1_001609).
(7) Cobalt-precorrin 5A => Cobalt-precorrin 5B. Cobalt-precorrin 5A + H2O <=> Cobalt-precorrin 5B + Acetaldehyde (R07772, EC 3.7.1.12). Catalysed by cobalt-precorrin 5A hydrolase: MFMK1_001610.
(8) Cobalt-precorrin 5B => Cobalt-precorrin 6. Cobalt-precorrin 5B + S-Adenosyl-L-methionine <=> Cobalt-precorrin 6 + S-Adenosyl-L-homocysteine (R07773, EC 2.1.1.195). Catalysed by cobalt-precorrin-5B (C1)-methyltransferase: cbiD (MFMK1_001605).
(9) Cobalt-precorrin 6 => Cobalt-dihydro-precorrin 6. Cobalt-precorrin 6 + NADH + H+ <=> Cobalt-dihydro-precorrin 6 + NAD+ (R05812, EC 1.3.1.106). Catalysed by precorrin-6A/cobalt-precorrin-6A reductase: cobK (MFMK1_001612).
(10) Cobalt-dihydro-precorrin 6 => Cobalt-precorrin 7. Reaction R07774.
(11) Cobalt-precorrin 7 => Cobalt-precorrin 8. Cobalt-precorrin 7 + S-Adenosyl-L-methionine <=> Cobalt-precorrin 8 + S-Adenosyl-L-homocysteine (R07775, EC 2.1.1.289). Catalysed by cobalt-precorrin-7 (C5)-methyltransferase: cbiE (MFMK1_001606).
(12) Cobalt-precorrin 8 <=> Cobyrinate (R05814, EC 5.4.99.60). Catalysed by precorrin-8X/cobalt-precorrin-8 methylmutase: MFMK1_001614.
(13) Cobyrinate => Cob(II)yrinate a,c diamide. Cobyrinate + 2 L-Glutamine + 2 ATP + 2 H2O <=> Cob(II)yrinate a,c diamide + 2 L-Glutamate + 2 ADP + 2 Orthophosphate (R05815, EC 6.3.5.11). Catalysed by cobyrinic acid a,c-diamide synthase: MFMK1_001618.

## Reaction sequence 2 (genes listed for only part of it)
(1) L-Glutamate => L-Glutamyl-tRNA(Glu). Reaction R05578.
(2) L-Glutamyl-tRNA(Glu) => (S)-4-Amino-5-oxopentanoate. L-Glutamyl-tRNA(Glu) + NADPH + H+ <=> (S)-4-Amino-5-oxopentanoate + tRNA(Glu) + NADP+ (R04109, EC 1.2.1.70). Catalysed by glutamyl-tRNA reductase: hemA (MFMK1_002375).
(3) (S)-4-Amino-5-oxopentanoate => 5-Aminolevulinate. 5-Aminolevulinate <=> (S)-4-Amino-5-oxopentanoate (R02272, EC 5.4.3.8). Catalysed by glutamate-1-semialdehyde 2,1-aminomutase: hemL (MFMK1_002370).
(4) 5-Aminolevulinate => Porphobilinogen. 2 5-Aminolevulinate <=> Porphobilinogen + 2 H2O (R00036, EC 4.2.1.24). Catalysed by porphobilinogen synthase: hemB (MFMK1_002372).
(5) Porphobilinogen => Hydroxymethylbilane. 4 Porphobilinogen + H2O <=> Hydroxymethylbilane + 4 Ammonia (R00084, EC 2.5.1.61). Catalysed by hydroxymethylbilane synthase: hemC (MFMK1_002374).
(6) Hydroxymethylbilane => Uroporphyrinogen III. Hydroxymethylbilane <=> Uroporphyrinogen III + H2O (R03165, EC 4.2.1.75). Catalysed by uroporphyrinogen III methyltransferase / synthase: cobA.
(7) Uroporphyrinogen III => Coproporphyrinogen III. Uroporphyrinogen III <=> Coproporphyrinogen III + 4 CO2 (R03197, EC 4.1.1.37). Catalysed by uroporphyrinogen decarboxylase: MFMK1_000403, hemE (MFMK1_001876).
(8) Coproporphyrinogen III => Protoporphyrinogen IX. Reaction R03220 or R06895.
(9) Protoporphyrinogen IX => Protoporphyrin. Protoporphyrinogen IX + 3 Oxygen <=> Protoporphyrin + 3 Hydrogen peroxide (R03222, EC 1.3.3.4). Catalysed by protoporphyrinogen/coproporphyrinogen III oxidase: hemG (MFMK1_001878).
(10) Protoporphyrin => Heme. Protoporphyrin + Fe2+ <=> Heme + 2 H+ (R00310, EC 4.98.1.1). Catalysed by protoporphyrin/coproporphyrin ferrochelatase: hemH (MFMK1_001877).

## Reaction sequence 3 (genes listed for only part of it)
(1) L-Glutamyl-tRNA(Glu) => (S)-4-Amino-5-oxopentanoate. Reaction R04109 (hemA), as in step 2 of reaction sequence 2.
(2) (S)-4-Amino-5-oxopentanoate => 5-Aminolevulinate. Reaction R02272 (hemL), as in step 3 of reaction sequence 2.
(3) 5-Aminolevulinate => Porphobilinogen. Reaction R00036 (hemB), as in step 4 of reaction sequence 2.
(4) Porphobilinogen => Hydroxymethylbilane. Reaction R00084 (hemC), as in step 5 of reaction sequence 2.
(5) Hydroxymethylbilane => Uroporphyrinogen III. Reaction R03165 (cobA), as in step 6 of reaction sequence 2.
(6) Uroporphyrinogen III => Coproporphyrinogen III. Reaction R03197 (MFMK1_000403, hemE), as in step 7 of reaction sequence 2.
(7) Coproporphyrinogen III => Coproporphyrin III. Coproporphyrinogen III + 3 Oxygen <=> Coproporphyrin III + 3 Hydrogen peroxide (R04178, EC 1.3.3.15). Catalysed by protoporphyrinogen/coproporphyrinogen III oxidase: hemG.
(8) Coproporphyrin III => Fe-coproporphyrin III. Fe-coproporphyrin III + 2 H+ <=> Coproporphyrin III + Fe2+ (R11329, EC 4.99.1.9). Catalysed by protoporphyrin/coproporphyrin ferrochelatase: hemH.
(9) Fe-coproporphyrin III => Heme. Reaction R11522.

## Reaction sequence 4 (genes listed for only part of it)
(1) Cob(II)yrinate a,c diamide => Adenosyl cobyrinate a,c diamide. Reaction R12184.
(2) Adenosyl cobyrinate a,c diamide => Adenosyl cobyrinate hexaamide. Reaction R05225.
(3) Adenosyl cobyrinate hexaamide => Adenosyl cobinamide. ATP + Adenosyl cobyrinate hexaamide + (R)-1-Aminopropan-2-ol <=> ADP + Orthophosphate + Adenosyl cobinamide (R07302, EC 6.3.1.10). Catalysed by adenosylcobinamide-phosphate synthase: cbiB (MFMK1_001617).
(4) Adenosyl cobinamide => Adenosyl cobinamide phosphate. Adenosyl cobinamide + ATP <=> Adenosyl cobinamide phosphate + ADP (R05221, EC 2.7.1.156). Catalysed by adenosylcobinamide kinase / adenosylcobinamide-phosphate guanylyltransferase: cobU (MFMK1_001615). Alternatively: Adenosyl cobinamide + GTP <=> Adenosyl cobinamide phosphate + GDP (R06558, EC 2.7.1.156). Catalysed by adenosylcobinamide kinase / adenosylcobinamide-phosphate guanylyltransferase: cobU.
* Alternative to steps 3-4: Adenosyl cobyrinate hexaamide => Adenosyl cobinamide phosphate. Adenosyl cobyrinate hexaamide + D-1-Aminopropan-2-ol O-phosphate + ATP <=> Adenosyl cobinamide phosphate + ADP + Orthophosphate (R06529, EC 6.3.1.10). Catalysed by adenosylcobinamide-phosphate synthase: cbiB.
(5) Adenosyl cobinamide phosphate => Adenosine-GDP-cobinamide. Adenosyl cobinamide phosphate + GTP <=> Adenosine-GDP-cobinamide + Diphosphate (R05222, EC 2.7.7.62). Catalysed by adenosylcobinamide kinase / adenosylcobinamide-phosphate guanylyltransferase: cobU.
(6) New starting compound: Dimethylbenzimidazole => N1-(5-Phospho-alpha-D-ribosyl)-5,6-dimethylbenzimidazole. Nicotinate D-ribonucleotide + Dimethylbenzimidazole <=> Nicotinate + N1-(5-Phospho-alpha-D-ribosyl)-5,6-dimethylbenzimidazole + H+ (R04148, EC 2.4.2.21). Catalysed by nicotinate-nucleotide--dimethylbenzimidazole phosphoribosyltransferase: cobT (MFMK1_001620).
(7) N1-(5-Phospho-alpha-D-ribosyl)-5,6-dimethylbenzimidazole => alpha-Ribazole. Reaction R04594.
(8) Adenosine-GDP-cobinamide + alpha-Ribazole => Cobamide coenzyme. Cobamide coenzyme + GMP <=> Adenosine-GDP-cobinamide + alpha-Ribazole (R05223, EC 2.7.8.26). Catalysed by adenosylcobinamide-GDP ribazoletransferase: cobS (MFMK1_001621).

## Reaction sequence 5 (genes listed for only part of it)
(1) Uroporphyrinogen III => Precorrin 2. Reaction R03194 (cobA), as in step 1 of reaction sequence 1.
(2) Precorrin 2 => Precorrin 3A. S-Adenosyl-L-methionine + Precorrin 2 <=> S-Adenosyl-L-homocysteine + Precorrin 3A + H+ (R03948, EC 2.1.1.130). Catalysed by precorrin-2/cobalt-factor-2 C20-methyltransferase: cobI.
(3) Precorrin 3A => Precorrin 3B. Reaction R05217.
(4) Precorrin 3B => Precorrin 4. S-Adenosyl-L-methionine + Precorrin 3B <=> S-Adenosyl-L-homocysteine + Precorrin 4 (R05180, EC 2.1.1.131). Catalysed by precorrin-3B C17-methyltransferase / cobalt-factor III methyltransferase: cobJ.
(5) Precorrin 4 => Precorrin 5. S-Adenosyl-L-methionine + Precorrin 4 <=> S-Adenosyl-L-homocysteine + Precorrin 5 (R05181, EC 2.1.1.133). Catalysed by precorrin-4/cobalt-precorrin-4 C11-methyltransferase: cobM.
(6) Precorrin 5 => Precorrin 6X. Reaction R05219.
(7) Precorrin 6X => Precorrin 6Y. Precorrin 6Y + NADP+ <=> Precorrin 6X + NADPH + H+ (R05150, EC 1.3.1.54). Catalysed by precorrin-6A/cobalt-precorrin-6A reductase: cobK.
(8) Precorrin 6Y => Precorrin 8X. Reaction R05149.
(9) Precorrin 8X <=> Hydrogenobyrinate (R05177, EC 5.4.99.61). Catalysed by precorrin-8X/cobalt-precorrin-8 methylmutase: MFMK1_001614.
(10) Hydrogenobyrinate => Hydrogenobyrinate a,c diamide. Hydrogenobyrinate + 2 L-Glutamine + 2 ATP + 2 H2O <=> Hydrogenobyrinate a,c diamide + 2 Orthophosphate + 2 L-Glutamate + 2 ADP (R05224, EC 6.3.5.9). Catalysed by cobyrinic acid a,c-diamide synthase: MFMK1_001618.
(11) Hydrogenobyrinate a,c diamide => Cob(II)yrinate a,c diamide. Reaction R05227.

## Further reactions
* Fe-coproporphyrin III => Heme. Fe-coproporphyrin III + 2 S-Adenosyl-L-methionine <=> Heme + 2 CO2 + 2 5'-Deoxyadenosine + 2 L-Methionine (R12002, EC 1.3.98.6). Catalysed by AdoMet-dependent heme synthase: nirJ2 (MFMK1_002371).
* Uroporphyrinogen I => Coproporphyrinogen I. Uroporphyrinogen I <=> Coproporphyrinogen I + 4 CO2 (R04972, EC 4.1.1.37). Catalysed by uroporphyrinogen decarboxylase: MFMK1_000403, hemE.
* L-Threonine O-3-phosphate => D-1-Aminopropan-2-ol O-phosphate. L-Threonine O-3-phosphate <=> D-1-Aminopropan-2-ol O-phosphate + CO2 (R06530, EC 4.1.1.81). Catalysed by threonine-phosphate decarboxylase: cobD (MFMK1_001622).

This pathway is Porphyrin metabolism - Metallumcola ferriviriculae.
KEGG pathway dbc00860
Class: Metabolism > Metabolism of cofactors and vitamins
